Pyruvate metabolism - Rhizobium ruizarguesonis
KEGG pathway rrg00620
Organism: Rhizobium ruizarguesonis (Prokaryotes > Bacteria > Alphaproteobacteria > Rhizobium)
The steps and any description are KEGG's general ones. This genome's genes are matched to them by orthology.
Class: Metabolism > Carbohydrate metabolism

Pyruvate oxidation, pyruvate => acetyl-CoA (module M00307, complete in this genome):
1. Pyruvate + Thiamin diphosphate => 2-(alpha-Hydroxyethyl)thiamine diphosphate. Pyruvate + Thiamin diphosphate <=> 2-(alpha-Hydroxyethyl)thiamine diphosphate + CO2 (R00014, EC 1.2.4.1). Catalysed by pyruvate dehydrogenase E1 component subunit alpha: pdhA (J3P73_11510); pyruvate dehydrogenase E1 component subunit beta: J3P73_11515.
2. 2-(alpha-Hydroxyethyl)thiamine diphosphate + Enzyme N6-(lipoyl)lysine <=> [Dihydrolipoyllysine-residue acetyltransferase] S-acetyldihydrolipoyllysine + Thiamin diphosphate (R03270, EC 1.2.4.1). Catalysed by pyruvate dehydrogenase E1 component subunit alpha: pdhA; pyruvate dehydrogenase E1 component subunit beta: J3P73_11515.
3. [Dihydrolipoyllysine-residue acetyltransferase] S-acetyldihydrolipoyllysine <=> Acetyl-CoA + Enzyme N6-(dihydrolipoyl)lysine. Acetyl-CoA + Enzyme N6-(dihydrolipoyl)lysine <=> CoA + [Dihydrolipoyllysine-residue acetyltransferase] S-acetyldihydrolipoyllysine (R02569, EC 2.3.1.12). Catalysed by pyruvate dehydrogenase E2 component (dihydrolipoyllysine-residue acetyltransferase): J3P73_11520.
* Alternative to steps 1-3: Pyruvate => Acetyl-CoA. Pyruvate + CoA + NAD+ <=> Acetyl-CoA + CO2 + NADH + H+ (R00209, EC 1.2.1.104). Catalysed by pyruvate dehydrogenase E1 component subunit alpha: pdhA; pyruvate dehydrogenase E1 component subunit beta: J3P73_11515; dihydrolipoyl dehydrogenase: lpdA (J3P73_11535), J3P73_22925, lpdA (J3P73_32155); pyruvate dehydrogenase E2 component (dihydrolipoyllysine-residue acetyltransferase): J3P73_11520.
4. Enzyme N6-(dihydrolipoyl)lysine <=> Enzyme N6-(lipoyl)lysine. Enzyme N6-(dihydrolipoyl)lysine + NAD+ <=> Enzyme N6-(lipoyl)lysine + NADH + H+ (R07618, EC 1.8.1.4). Catalysed by dihydrolipoyl dehydrogenase: lpdA, J3P73_22925.

CAM (Crassulacean acid metabolism), light (module M00169, complete in this genome):
1. (S)-Malate <=> Pyruvate + CO2. (S)-Malate + NADP+ <=> Pyruvate + CO2 + NADPH + H+ (R00216, EC 1.1.1.40). Catalysed by malate dehydrogenase (oxaloacetate-decarboxylating)(NADP+): J3P73_02330, J3P73_13630.
2. Pyruvate <=> Phosphoenolpyruvate. ATP + Pyruvate + Orthophosphate <=> AMP + Phosphoenolpyruvate + Diphosphate (R00206, EC 2.7.9.1). Catalysed by pyruvate, orthophosphate dikinase: J3P73_06100.

Further reactions:
* Acetyl phosphate <=> Acetate. ATP + Acetate <=> ADP + Acetyl phosphate (R00315, EC 2.7.2.1). Catalysed by acetate kinase: J3P73_20375.
* Oxaloacetate <=> (S)-Malate. (S)-Malate + NAD+ <=> Oxaloacetate + NADH + H+ (R00342, EC 1.1.1.37). Catalysed by malate dehydrogenase: mdh (J3P73_22975).
* Phosphoenolpyruvate => Pyruvate. ATP + Pyruvate <=> ADP + Phosphoenolpyruvate (R00200, EC 2.7.1.40). Catalysed by pyruvate kinase: pyk (J3P73_20985).
* Acetyl phosphate => Acetate. Acetyl phosphate + H2O <=> Acetate + Orthophosphate (R00317, EC 3.6.1.7). Catalysed by acylphosphatase: J3P73_13720.
* Acetate <=> Acetyl adenylate. ATP + Acetate <=> Diphosphate + Acetyl adenylate (R00316, EC 6.2.1.1). Catalysed by acetyl-CoA synthetase: J3P73_22270, acs (J3P73_24470).
* Acetyl adenylate <=> Acetyl-CoA. Acetyl adenylate + CoA <=> AMP + Acetyl-CoA (R00236, EC 6.2.1.1). Catalysed by acetyl-CoA synthetase: J3P73_22270, acs.
* Acetyl-CoA => Acetoacetyl-CoA. 2 Acetyl-CoA <=> CoA + Acetoacetyl-CoA (R00238, EC 2.3.1.9). Catalysed by acetyl-CoA C-acetyltransferase: J3P73_03535, J3P73_23870, J3P73_25415, J3P73_32130.
* Acetyl-CoA => (S)-Malate. (S)-Malate + CoA <=> Acetyl-CoA + H2O + Glyoxylate (R00472, EC 2.3.3.9). Catalysed by malate synthase: J3P73_00275.
* Pyruvate => Oxaloacetate. ATP + Pyruvate + HCO3- <=> ADP + Orthophosphate + Oxaloacetate (R00344, EC 6.4.1.1). Catalysed by pyruvate carboxylase: pyc (J3P73_23955).
* Acetyl-CoA => Malonyl-CoA. ATP + Acetyl-CoA + HCO3- <=> ADP + Orthophosphate + Malonyl-CoA (R00742, EC 6.4.1.2). Catalysed by acetyl-CoA carboxylase, biotin carboxylase subunit: accC (J3P73_11115), J3P73_34030; acetyl-CoA carboxylase carboxyl transferase subunit alpha: J3P73_22560; acetyl-CoA carboxylase carboxyl transferase subunit beta: J3P73_00120; acetyl-CoA carboxylase biotin carboxyl carrier protein: J3P73_11120, J3P73_34035; acetyl-CoA/propionyl-CoA/long-chain acyl-CoA carboxylase, biotin carboxylase, biotin carboxyl carrier protein: J3P73_34810.
* Acetyl-CoA <=> Acetate. Acetyl-CoA + Propanoate <=> Acetate + Propanoyl-CoA (R00928, EC 2.8.3.1). Catalysed by propionate CoA-transferase: J3P73_10180, J3P73_27725.
* Acetyl-CoA => alpha-Isopropylmalate. alpha-Isopropylmalate + CoA <=> Acetyl-CoA + 3-Methyl-2-oxobutanoic acid + H2O (R01213, EC 2.3.3.13). Catalysed by 2-isopropylmalate synthase: J3P73_08645, leuA (J3P73_18115).
* (R)-Lactate => Pyruvate. (R)-Lactate + 2 Ferricytochrome c <=> Pyruvate + 2 Ferrocytochrome c + 2 H+ (R00197, EC 1.1.2.4). Catalysed by D-lactate dehydrogenase (cytochrome): J3P73_16660.
* Oxaloacetate <=> Phosphoenolpyruvate. ATP + Oxaloacetate <=> ADP + Phosphoenolpyruvate + CO2 (R00341, EC 4.1.1.49). Catalysed by phosphoenolpyruvate carboxykinase (ATP): J3P73_00190.
* Phosphoenolpyruvate => Pyruvate. Nucleoside triphosphate + Pyruvate <=> NDP + Phosphoenolpyruvate (R02320, EC 2.7.1.40). Catalysed by pyruvate kinase: pyk.
* (S)-Malate <=> Fumarate. (S)-Malate <=> Fumarate + H2O (R01082, EC 4.2.1.2). Catalysed by fumarate hydratase, class I: J3P73_13760; fumarate hydratase, class II: fumC (J3P73_13750).
* (S)-Lactate => Pyruvate. (S)-Lactate + 2 Ferricytochrome c <=> Pyruvate + 2 Ferrocytochrome c + 2 H+ (R00196, EC 1.1.2.3). Catalysed by L-lactate dehydrogenase (cytochrome): J3P73_02525, J3P73_18440.
* Ethanol <=> Acetaldehyde. Ethanol + NADP+ <=> Acetaldehyde + NADPH + H+ (R00746, EC 1.1.1.2). Catalysed by alcohol dehydrogenase (NADP+): J3P73_16395.
* Acetaldehyde <=> Acetate. Acetaldehyde + NAD+ + H2O <=> Acetate + NADH + H+ (R00710, EC 1.2.1.3). Catalysed by aldehyde dehydrogenase (NAD+): J3P73_14000, J3P73_27155.
* Acetaldehyde <=> Acetate. Acetaldehyde + NADP+ + H2O <=> Acetate + NADPH + H+ (R00711, EC 1.2.1.-). Catalysed by aldehyde dehydrogenase: J3P73_22075.
* Ethanol <=> Acetaldehyde. Ethanol + NAD+ <=> Acetaldehyde + NADH + H+ (R00754, EC 1.1.1.1). Catalysed by alcohol dehydrogenase: J3P73_07520, J3P73_14350; S-(hydroxymethyl)glutathione dehydrogenase / alcohol dehydrogenase: J3P73_12990, J3P73_26620; alcohol dehydrogenase, propanol-preferring: adhP (J3P73_00715).
* (R)-S-Lactoylglutathione => (R)-Lactate. (R)-S-Lactoylglutathione + H2O <=> Glutathione + (R)-Lactate (R01736, EC 3.1.2.6). Catalysed by hydroxyacylglutathione hydrolase: J3P73_17815, gloB (J3P73_22475).
* (R)-Lactaldehyde <=> Methylglyoxal. (R)-Lactaldehyde + NAD+ <=> Methylglyoxal + NADH + H+ (R02527, EC 1.1.1.79). Catalysed by glyoxylate/hydroxypyruvate reductase: J3P73_01200, J3P73_27165.
* (R)-S-Lactoylglutathione <=> Methylglyoxal. (R)-S-Lactoylglutathione <=> Glutathione + Methylglyoxal (R02530, EC 4.4.1.5). Catalysed by lactoylglutathione lyase: J3P73_02895, gloA (J3P73_11195), J3P73_21545.

Compounds on the reference map, across all species:
Pyruvate; Acetyl-CoA; Acetate; Oxaloacetate; Succinate; Formate; Thiamin diphosphate; Phosphoenolpyruvate; Malonyl-CoA; Acetaldehyde; Fumarate; (S)-Malate; (S)-Lactate; Acetyl phosphate; (R)-Lactate; Acetoacetyl-CoA; (S)-Lactaldehyde; Ethanol; Methylglyoxal; (R)-Lactaldehyde; (R)-2-Hydroxybutane-1,2,4-tricarboxylate; (R)-2-Ethylmalate; alpha-Isopropylmalate; Acetylenedicarboxylate; (R)-S-Lactoylglutathione; 2-Hydroxyethylenedicarboxylate; 2-(alpha-Hydroxyethyl)thiamine diphosphate; Acetyl adenylate; 2-Propylmalate; Enzyme N6-(lipoyl)lysine; Enzyme N6-(dihydrolipoyl)lysine; [Dihydrolipoyllysine-residue acetyltransferase] S-acetyldihydrolipoyllysine

Modules complete in this genome:
* Pyruvate oxidation, pyruvate => acetyl-CoA (M00307)
* CAM (Crassulacean acid metabolism), light (M00169)

Related pathways:
* Glycolysis / Gluconeogenesis; Citrate cycle (TCA cycle); Fatty acid biosynthesis; Alanine, aspartate and glutamate metabolism; Glycine, serine and threonine metabolism; Valine, leucine and isoleucine biosynthesis; Lysine biosynthesis; Glyoxylate and dicarboxylate metabolism; Propanoate metabolism; Butanoate metabolism; Nicotinate and nicotinamide metabolism
